# LOC107825872 targets (part 1 of 2)

Organism: Nicotiana tabacum
Source: PlantRegMap

Genes with the motif in their promoter (2561):
LOC107779131, LOC107809693, LOC107765696, LOC107820834, LOC107807254, LOC107817046, LOC107802255, LOC107811879, LOC107766686, LOC107765270, LOC107775844, LOC107765064, LOC107823032, LOC107799888, LOC107762763, LOC107786050, LOC107786327, LOC107821979, LOC107826584, LOC107829912, LOC107811114, LOC107777544, LOC107831831, LOC107762057, LOC107820650,
LOC107792888, LOC107832059, LOC107758923, LOC107792166, LOC107832579, LOC107819233, LOC107776885, LOC107819677, LOC107776675, LOC107760651, LOC107816609, LOC107761609, LOC107786296, LOC107789371, LOC107803222, LOC107794445, LOC107769628, LOC107765075, LOC107822396, LOC107831717, LOC107791569, LOC107825688, LOC107765741, LOC107825308, LOC107821167,
LOC107794615, LOC107821406, LOC107763969, LOC107796395, LOC107767540, LOC107780212, LOC107818208, LOC107768495, LOC107793253, LOC107830393, LOC107813786, LOC107802133, LOC107764685, LOC107793273, LOC107818805, LOC107802820, LOC107822742, LOC107801954, LOC107774398, LOC107826583, LOC107774167, LOC107777929, LOC107787468, LOC107769682, LOC107780562,
LOC107791489, LOC107780808, LOC107787501, LOC107782280, LOC107824251, LOC107831881, LOC107790296, LOC107804635, LOC107812496, LOC107763365, LOC107759411, LOC107765657, LOC107779820, LOC107761511, LOC107814625, LOC107829139, LOC107791987, LOC107810039, LOC107805164, LOC107812938, LOC107802614, LOC107790028, LOC107788796, LOC107812193, LOC107788007,
LOC107805130, LOC107822577, LOC107788803, LOC107770720, LOC107761966, LOC107773805, LOC107812280, LOC107788072, LOC107764510, LOC107798178, LOC107815321, LOC107786677, LOC107792596, TRNAN-GUU, LOC107818846, LOC107802628, LOC107819601, LOC107801000, LOC107759772, LOC107795700, LOC107767577, LOC107775190, LOC107818019, LOC107782612, LOC107784884,
LOC107826411, LOC107787299, LOC107781793, LOC107809294, LOC107790602, LOC107809966, LOC107819176, LOC107824536, LOC107816325, LOC107776100, LOC107809970, LOC107808374, LOC107797809, LOC107820421, LOC107789992, LOC107760782, LOC107801464, LOC107804842, LOC107781382, TRNAD-GUC, LOC107830037, LOC107818619, LOC107765408, LOC107803864, LOC107821206,
LOC107779852, LOC107803615, LOC107808877, LOC107775293, LOC107765587, LOC107788238, LOC107821270, LOC107795224, LOC107804864, LOC107778733, LOC107774389, LOC107766439, LOC107776852, LOC107790001, LOC107788352, LOC107831501, LOC107831447, LOC107830186, LOC107830415, LOC107778042, LOC107812795, LOC107759707, LOC107779542, LOC107788585, LOC107785251,
LOC107805197, LOC107818354, LOC107817269, LOC107823625, LOC107765337, LOC107765296, LOC107810346, LOC107832741, LOC107811807, LOC107762701, LOC107768802, LOC107772193, LOC107804163, LOC107763011, LOC107815217, LOC107824613, LOC107767401, LOC107811811, LOC107799996, LOC107786812, LOC107784657, LOC107772214, LOC107787371, LOC107779368, LOC107765277,
LOC107781744, LOC107806575, LOC107821428, LOC107814191, LOC107767264, LOC107763420, LOC107791227, LOC107829165, LOC107759245, LOC107799294, LOC107827064, LOC107779013, LOC107788325, LOC107776014, LOC107760428, LOC107782763, LOC107819908, LOC107774997, LOC107761117, LOC107788805, LOC107814948, LOC107818335, LOC107807611, LOC107791003, LOC107782075,
LOC107770830, LOC107779665, LOC107813073, LOC107764401, LOC107812282, LOC107775404, LOC107823280, LOC107793142, LOC107768624, LOC107822619, LOC107785052, LOC107830775, LOC107810593, LOC107776640, LOC107785125, LOC107814429, LOC107793431, LOC107775659, LOC107807443, LOC107809119, LOC107802864, LOC107764821, LOC107782385, LOC107784826, LOC107782709,
LOC107783477, LOC107776778, LOC107820613, LOC107832368, LOC107761326, LOC107783843, LOC107793027, LOC107813750, LOC107828663, LOC107777980, LOC107799967, LOC107812083, LOC107823544, LOC107814700, LOC107819516, LOC107781689, LOC107763158, LOC107766450, LOC107766655, LOC107766082, LOC107806746, LOC107825653, LOC107815064, LOC107816269, LOC107782036,
LOC107802918, LOC107790955, LOC107818370, LOC107791902, LOC107759541, LOC107771004, LOC107788520, LOC107773731, LOC107801639, LOC107763921, LOC107766172, LOC107787903, LOC107821770, LOC107790327, LOC107801372, LOC107815457, LOC107801920, LOC107816146, LOC107763347, LOC107814415, LOC107782638, LOC107760265, LOC107825707, LOC107823061, LOC107830121,
LOC107802992, LOC107776780, LOC107772939, LOC107808744, LOC107779370, LOC107827863, LOC107763187, LOC107783111, LOC107812472, LOC107779441, LOC107763604, LOC107826698, LOC107796078, LOC107799503, LOC107768296, LOC107777743, LOC107762044, LOC107819007, LOC107788850, LOC107801911, LOC107770248, LOC107798191, LOC107826998, LOC107822932, LOC107810352,
LOC107800250, LOC107770455, LOC107761921, LOC107790612, LOC107789128, LOC107780374, LOC107785657, LOC107809726, LOC107784774, LOC107796659, LOC107797944, LOC107778731, LOC107791536, LOC107827569, LOC107767222, LOC107790980, LOC107821593, LOC107830477, LOC107807305, LOC107778067, LOC107775815, LOC107809516, LOC107764768, LOC107790579, LOC107765624,
LOC107812177, LOC107807907, LOC107816672, LOC107822038, LOC107761139, LOC107794513, LOC107824592, LOC107788042, LOC107812363, LOC107781822, LOC107814796, LOC107832489, LOC107765917, LOC107785218, LOC107804021, LOC107765117, LOC107773789, LOC107782140, LOC107783086, LOC107783311, LOC107801246, LOC107778992, LOC107803136, LOC107798375, LOC107810984,
LOC107767581, LOC107819619, LOC107797890, LOC107787982, LOC107818856, LOC107808404, LOC107796275, LOC107816388, LOC107797994, LOC107770481, LOC107772051, LOC107817825, LOC107760316, LOC107819710, LOC107761869, LOC107821119, LOC107804215, LOC107823076, LOC107775921, LOC107799971, LOC107782076, LOC107783558, LOC107762272, orf102, LOC107798698,
LOC107769341, LOC107810120, LOC107819927, LOC107769048, LOC107825751, LOC107785046, LOC107799320, LOC107798453, TRNAG-CCC, LOC107781553, LOC107805641, LOC107767064, LOC107787483, LOC107811578, LOC107829234, LOC107780698, LOC107794088, LOC107828576, LOC107827672, LOC107795478, LOC107824684, LOC107800928, LOC107828775, LOC107824578, LOC107825636,
LOC107801359, LOC107824682, LOC107817473, LOC107767590, LOC107793574, LOC107815976, LOC107785773, LOC107786029, LOC107797989, LOC107817040, LOC107793181, LOC107805272, LOC107779104, LOC107828883, LOC107816530, LOC107805485, LOC107759873, LOC107820018, LOC107792307, LOC107819059, LOC107763337, LOC107785411, LOC107785177, LOC107794264, LOC107768188,
LOC107770378, LOC107794525, LOC107823371, LOC107762149, LOC107797500, LOC107829965, LOC107791510, LOC107831218, LOC107826368, LOC107787921, LOC107786929, LOC107773334, LOC107770885, LOC107778562, LOC107785687, LOC107773691, LOC107797727, LOC107770445, LOC107772164, LOC107778585, LOC107788594, LOC107801698, LOC107792542, LOC107761503, LOC107791774,
LOC107780603, LOC107823603, LOC107783669, LOC107787233, LOC107791684, LOC107762308, LOC107815518, LOC107787714, LOC107795116, LOC107781322, LOC107789042, LOC107762642, LOC107818844, LOC107830416, LOC107783525, LOC107790434, LOC107795640, LOC107806170, LOC107775053, LOC107776960, LOC107821388, LOC107800058, LOC107807735, LOC107831079, LOC107815808,
LOC107822011, LOC107771723, LOC107826250, LOC107781484, LOC107762954, LOC107831551, LOC107830146, LOC107765261, LOC107769325, LOC107789800, LOC107819129, LOC107806185, LOC107767964, LOC107808005, LOC107815991, LOC107825065, LOC107813246, LOC107783185, LOC107798607, LOC107761524, LOC107783760, LOC107768517, LOC107786311, LOC107822039, LOC107809985,
LOC107799771, LOC107820209, LOC107803894, LOC107810561, LOC107830690, LOC107814908, LOC107809404, LOC107816285, LOC107806316, LOC107797680, LOC107765476, LOC107776882, LOC107769890, LOC107790802, LOC107761156, LOC107777718, LOC107771158, LOC107804787, LOC107759531, LOC107804845, LOC107795830, LOC107766751, LOC107790110, LOC107805280, LOC107816722,
LOC107804333, LOC107794685, LOC107786147, LOC107780281, LOC107827956, LOC107800736, LOC107797082, LOC107827484, LOC107759517, LOC107813115, LOC107794003, LOC107794511, LOC107810979, LOC107812708, LOC107815293, LOC107807165, LOC107825298, LOC107763527, LOC107764097, LOC107803044, LOC107807116, LOC107814005, LOC107793301, LOC107818052, LOC107819270,
LOC107828421, LOC107762016, LOC107780785, LOC107797654, LOC107824220, LOC107760848, LOC107759241, LOC107804336, LOC107779823, LOC107816876, LOC107760010, LOC107815755, LOC107778441, LOC107823795, LOC107772238, LOC107829499, LOC107825101, LOC107822328, LOC107813865, LOC107781761, LOC107813801, LOC107765939, LOC107812792, LOC107806333, LOC107783799,
LOC107818685, LOC107816166, LOC107801331, LOC107771721, LOC107794155, LOC107832501, LOC107780933, LOC107780517, LOC107798499, LOC107775346, LOC107766688, LOC107762595, LOC107797875, LOC107821019, LOC107782079, LOC107764502, LOC107807431, LOC107782013, LOC107793216, LOC107822501, LOC107767905, LOC107796654, LOC107811802, LOC107798131, LOC107777231,
LOC107768210, LOC107816162, LOC107764278, LOC107831727, LOC107827585, LOC107824234, LOC107793780, LOC107785117, LOC107814967, LOC107810147, LOC107796163, LOC107807539, LOC107770167, LOC107832261, LOC107804268, LOC107828778, LOC107795284, LOC107782531, LOC107788933, LOC107796294, LOC107813792, LOC107809901, LOC107801461, LOC107826378, LOC107771071,
LOC107760214, LOC107773234, LOC107783919, LOC107783543, LOC107800572, LOC107760843, LOC107811608, TRNAR-CCU, LOC107791702, LOC107804576, LOC107761138, LOC107767316, LOC107777042, LOC107767564, LOC107820284, LOC107823780, LOC107827267, LOC107800298, LOC107814263, LOC107774801, LOC107774787, LOC107792793, LOC107764737, LOC107809295, LOC107772918,
LOC107803311, LOC107769920, LOC107804511, LOC107832736, LOC107766939, LOC107820492, LOC107818009, LOC107819136, LOC107802895, LOC107766468, LOC107819672, LOC107804015, LOC107819372, LOC107798841, LOC107805276, LOC107801780, LOC107772401, LOC107792059, LOC107773762, LOC107804646, LOC107816653, LOC107802231, LOC107789894, LOC107816678, LOC107785688,
LOC107773204, LOC107767159, LOC107823775, LOC107816647, LOC107812112, LOC107830771, LOC107775559, LOC107800081, LOC107801313, LOC107821187, LOC107820777, LOC107815031, LOC107818364, LOC107829507, LOC107765250, LOC107766006, LOC107795054, LOC107801357, LOC107763442, LOC107826335, LOC107784047, LOC107796077, LOC107785540, LOC107781573, LOC107802182,
LOC107790937, LOC107764469, LOC107761368, LOC107803324, LOC107822749, LOC107788114, LOC107822295, LOC107762414, LOC107767023, LOC107807800, LOC107770037, LOC107829101, LOC107811984, LOC107778150, LOC107778340, LOC107823677, LOC107825208, LOC107762712, LOC107796878, LOC107796679, LOC107813028, LOC107830047, LOC107798112, LOC107806275, LOC107808184,
LOC107830214, LOC107832513, LOC107827206, LOC107764790, LOC107794655, LOC107822849, LOC107829400, LOC107805621, LOC107821124, LOC107793039, LOC107793362, LOC107792960, LOC107802430, LOC107765110, LOC107796690, LOC107832634, cox3, LOC107760641, LOC107772003, LOC107802459, LOC107819874, LOC107775074, LOC107773273, LOC107783248, LOC107789149,
LOC107770966, LOC107778116, LOC107809300, LOC107775237, LOC107826356, LOC107829220, LOC107793146, LOC107770525, LOC107801145, LOC107765814, LOC107805741, LOC107774303, LOC107824853, LOC107777696, LOC107764344, LOC107810430, LOC107832731, LOC107788493, LOC107824591, LOC107791503, LOC107814545, LOC107763780, LOC107771092, LOC107766369, LOC107827755,
LOC107827351, LOC107796335, LOC107813492, LOC107796708, LOC107823362, LOC107761721, LOC107793296, LOC107832338, LOC107766712, LOC107772204, LOC107782832, LOC107824397, LOC107774216, LOC107808677, LOC107770842, LOC107782340, LOC107821487, LOC107792604, LOC107815353, LOC107770913, LOC107816598, LOC107765677, LOC107772921, LOC107795627, LOC107831091,
LOC107788579, LOC107789291, LOC107814017, LOC107768948, LOC107794174, LOC107797237, LOC107815237, LOC107812854, LOC107770344, LOC107768152, LOC107813506, LOC107830148, LOC107776159, LOC107820584, LOC107772556, LOC107762615, LOC107799921, LOC107800293, LOC107771425, LOC107827249, LOC107810721, LOC107811174, LOC107764219, LOC107813577, LOC107779543,
LOC107796418, LOC107789213, LOC107777803, LOC107782463, LOC107807379, LOC107775369, LOC107769946, LOC107828243, LOC107806825, LOC107825838, LOC107826540, LOC107822848, LOC107773318, LOC107773909, LOC107762901, LOC107818653, LOC107765795, LOC107801725, LOC107814326, LOC107811994, LOC107805844, LOC107776537, LOC107796531, LOC107813099, LOC107804302,
LOC107769066, LOC107800576, LOC107802838, LOC107786584, LOC107825488, LOC107814806, LOC107776493, LOC107799383, LOC107766402, LOC107828438, LOC107804652, LOC107791084, LOC107814339, LOC107786943, LOC107805807, LOC107814577, LOC107765206, LOC107805342, LOC107775543, LOC107787063, LOC107782898, LOC107759020, LOC107773262, LOC107783808, LOC107826084,
LOC107791141, LOC107806427, LOC107759522, LOC107770614, LOC107796928, LOC107811918, LOC107813276, LOC107806594, LOC107789324, LOC107819335, LOC107821172, LOC107821937, LOC107787033, LOC107771462, LOC107760441, LOC107821210, LOC107760373, LOC107816877, LOC107826650, LOC107795703, LOC107829505, LOC107777564, LOC107809526, LOC107823447, LOC107820191,
LOC107813779, LOC107789717, LOC107831363, LOC107777248, LOC107773642, TRNAE-CUC, LOC107760392, LOC107779935, LOC107827859, LOC107780356, LOC107793960, LOC107786245, LOC107823258, LOC107776503, LOC107794036, LOC107762725, LOC107822030, LOC107826919, LOC107791662, LOC107785347, LOC107782062, LOC107822905, LOC107832815, LOC107821495, LOC107796173,
LOC107812063, LOC107772473, LOC107794377, LOC107786457, LOC107765728, LOC107807848, LOC107830185, LOC107790074, LOC107820762, LOC107822035, LOC107808474, LOC107799940, LOC107781852, LOC107775678, LOC107762412, LOC107762521, LOC107824500, LOC107797302, LOC107828779, LOC107821085, LOC107824862, LOC107794642, LOC107806511, LOC107780876, LOC107779574,
LOC107763290, LOC107826653, LOC107811947, LOC107812634, LOC107772287, LOC107780765, LOC107790872, LOC107788196, LOC107762043, LOC107769998, LOC107788566, LOC107759359, LOC107788501, LOC107783851, LOC107772012, LOC107789805, LOC107782681, LOC107788713, LOC107771378, LOC107779146, LOC107810628, LOC107809983, LOC107765167, LOC107804618, LOC107766165,
LOC107819039, LOC107827552, LOC107802761, LOC107761925, LOC107797758, LOC107816184, LOC107788953, LOC107812059, LOC107775133, LOC107808730, LOC107799609, LOC107762087, LOC107787244, LOC107813106, LOC107820432, LOC107818798, LOC107767619, LOC107761389, LOC107825287, LOC107780703, LOC107767359, LOC107784585, LOC107770225, LOC107780538, LOC107819448,
LOC107822785, LOC107783887, LOC107812095, LOC107819953, LOC107797436, LOC107814904, LOC107778741, LOC107806623, LOC107795623, LOC107804274, LOC107778348, LOC107768988, LOC107821774, LOC107776491, LOC107790869, LOC107782797, LOC107780023, LOC107805241, LOC107803391, LOC107760366, LOC107811116, LOC107793350, LOC107822073, LOC107789962, LOC107762876,
LOC107805059, LOC107779884, LOC107771628, LOC107817834, LOC107759143, LOC107805114, LOC107821943, LOC107777187, LOC107820554, LOC107802436, LOC107764016, LOC107832198, LOC107793188, LOC107818970, LOC107769258, LOC107775020, LOC107760168, LOC107782649, LOC107777821, LOC107784665, LOC107770451, LOC107795882, LOC107770444, LOC107771877, LOC107807228,
LOC107785503, LOC107767350, LOC107775379, LOC107804031, LOC107815872, LOC107807605, LOC107780842, LOC107795208, LOC107780234, LOC107799427, TRNAV-CAC, LOC107821822, LOC107811234, LOC107811676, LOC107790968, LOC107793843, LOC107761899, LOC107815774, LOC107775376, LOC107796960, LOC107779866, LOC107789624, LOC107781274, LOC107813975, LOC107792827,
LOC107806911, LOC107801918, LOC107795225, LOC107824371, LOC107794929, LOC107818149, LOC107804300, LOC107822550, LOC107803444, LOC107766809, LOC107789984, LOC107830631, LOC107760377, LOC107775246, LOC107796271, LOC107810390, LOC107811472, LOC107765799, LOC107802432, LOC107803718, LOC107806142, LOC107801047, LOC107783407, LOC107771194, LOC107774890,
LOC107819225, LOC107760521, LOC107798739, LOC107799277, LOC107782238, LOC107761907, LOC107785315, LOC107820991, LOC107828305, LOC107790002, LOC107773159, LOC107795030, LOC107799098, LOC107803812, LOC107772407, LOC107791309, LOC107785224, LOC107781080, LOC107767526, LOC107825293, LOC107825712, LOC107809443, LOC107830303, LOC107807110, LOC107819290,
LOC107825402, LOC107772531, LOC107812913, LOC107826685, LOC107804349, LOC107762411, LOC107769069, LOC107773376, LOC107831563, LOC107818518, LOC107822765, LOC107792831, LOC107767846, LOC107821266, LOC107812020, LOC107822060, LOC107777421, LOC107830451, LOC107784561, LOC107769250, LOC107813936, LOC107763786, LOC107784723, LOC107813141, LOC107778074,
LOC107818991, LOC107809124, LOC107776898, LOC107822098, LOC107765961, LOC107821816, LOC107827993, LOC107803455, LOC107826177, LOC107787420, LOC107770741, LOC107775144, LOC107810031, LOC107792447, LOC107805796, LOC107764941, LOC107824405, LOC107775098, LOC107807657, LOC107804828, LOC107829967, LOC107816417, LOC107759307, LOC107812902, LOC107812247,
LOC107794809, LOC107791680, LOC107766567, LOC107820359, LOC107792172, LOC107814518, LOC107810893, LOC107794877, LOC107828669, LOC107792435, LOC107791377, LOC107774522, LOC107775444, LOC107799287, LOC107779975, LOC107798300, LOC107819591, LOC107774341, LOC107827923, LOC107805340, LOC107783184, LOC107777951, LOC107785831, LOC107770816, LOC107761616,
LOC107825536, LOC107813759, LOC107786753, LOC107780767, LOC107771905, LOC107775850, LOC107775680, LOC107813326, LOC107780509, LOC107760922, LOC107812074, LOC107779919, LOC107786518, LOC107767769, LOC107773589, LOC107761413, LOC107774404, LOC107773771, LOC107777620, LOC107776624, LOC107793197, LOC107779011, LOC107795620, LOC107769654, LOC107822581,
LOC107766960, LOC107760980, LOC107776107, LOC107763997, LOC107764365, LOC107766372, LOC107831126, LOC107816606, LOC107829054, LOC107810431, LOC107786380, LOC107831814, TRNAW-CCA, LOC107767958, LOC107765217, LOC107832823, LOC107822047, LOC107801023, LOC107824178, LOC107798987, LOC107783596, LOC107765959, LOC107818801, LOC107816872, LOC107791020,
LOC107801966, LOC107795898, LOC107819889, LOC107801163, LOC107784002, LOC107775549, LOC107790862, LOC107798295, LOC107801101, LOC107812837, LOC107820899, LOC107826916, LOC107804003, LOC107780111, LOC107767197, LOC107797348, LOC107759599, LOC107808472, LOC107823739, LOC107774272, LOC107783486, LOC107776764, LOC107800724, LOC107794279, LOC107803158
